Organism: Avicennia marina
Source: MapMan bin assignment (PLAZA 5.0)

Genes assigned to this bin (2):
- MSTRG.2381
- MSTRG.622

MapMan bin: RNA biosynthesis > organelle machinery > RNA polymerase activities > plastid-encoded RNA polymerase (PEP) complex > regulatory co-factor components > component PRIN2
Identifier: 15.6.1.2.3.9
Parent bin: RNA biosynthesis > organelle machinery > RNA polymerase activities > plastid-encoded RNA polymerase (PEP) complex > regulatory co-factor components
